Glyoxylate cycle in Streptomyces azureus

Class: Carbohydrate metabolism. Proteins placed by automatic annotation (unreviewed entries).

Sub-pathway: (S)-malate from isocitrate
Step 2 of 2: malate synthase (EC 2.3.3.9). Genes: SAZU_1034 (A0A0K8PEH4)
  glyoxylate + acetyl-CoA + H2O = (S)-malate + CoA + H(+) [RHEA:18181]
